Pathway: Bacterial secretion system - Candidatus Borrelia rubricentralis P9F1
KEGG pathway brur03070
Organism: Candidatus Borrelia rubricentralis P9F1 (Prokaryotes > Bacteria > Spirochaetota > Spirochaetales)
Derived from the reference map by orthology, which does not show that the pathway is active here.
Only part of this genome's gene assignments is listed here.
Class: Environmental Information Processing > Membrane transport

Gram-negative bacteria secrete a wide range of proteins whose functions include biogenesis of organelles, such as pilli and flagella, nutrient acquisition, virulence, and efflux of drugs and other toxins. Six distinct secretion systems have been shown to mediate protein export through the inner and outer membranes of Gram-negative bacteria. These pathways are highly conserved throughout the Gram-negative bacterial species. In Gram-positive bacteria, secreted proteins are commonly translocated across the single membrane by the Sec pathway or the two-arginine (Tat) pathway.

## Genes
* secG (QYZ68_00275): preprotein translocase subunit SecG [K03075]
